Organism: Antrihabitans stalactiti. Proteins placed by automatic annotation (unreviewed entries).

Sub-pathway: 5-oxo-4,5-dihydro-2-furylacetate from catechol
Step 3 of 3: muconolactone Delta-isomerase (EC 5.3.3.4). Genes: catC (FGL95_31425, A0A848KNL1)
  (S)-muconolactone = (4,5-dihydro-5-oxofuran-2-yl)-acetate [RHEA:12348]

Pathway: beta-ketoadipate pathway (aromatic compound metabolism) in Antrihabitans stalactiti.
